EMBL GEMs Halolactibacillus alkaliphilus CGMCC 1 6843: Nucleotides and nucleic acids
Organism: Halolactibacillus alkaliphilus CGMCC 1 6843
9 reactions and 7 genes.
The model file names no subsystems; reactions are grouped by the subsystem or pathway that their identifiers have in BiGG, VMH, KEGG or MetaCyc, so a group may be only a fragment of its pathway.

1. Deoxycytidine kinase, EC 2.7.1.145, 2.7.1.213, 2.7.1.74
   ATP + Deoxycytidine => ADP + DCMP + H+  (cytosol)
   Genes: WP_089803537.1

2. Deoxyinosine kinase
   ATP + Deoxyinosine => ADP + DIMP  (cytosol)
   Genes: WP_089803538.1

3. NAD kinase  GTP, EC 2.7.1.23
   GTP + Nicotinamide adenine dinucleotide => GDP + H+ + Nicotinamide adenine dinucleotide phosphate  (cytosol)
   Genes: WP_089801591.1

4. NAD kinase  dATP, EC 2.7.1.23
   DATP + Nicotinamide adenine dinucleotide => DADP + H+ + Nicotinamide adenine dinucleotide phosphate  (cytosol)
   Genes: WP_089801591.1

5. NAD kinase  dGTP, EC 2.7.1.23
   DGTP + Nicotinamide adenine dinucleotide => DGDP + H+ + Nicotinamide adenine dinucleotide phosphate  (cytosol)
   Genes: WP_089801591.1

6. NAD kinase  dCTP, EC 2.7.1.23
   DCTP + Nicotinamide adenine dinucleotide => DCDP + H+ + Nicotinamide adenine dinucleotide phosphate  (cytosol)
   Genes: WP_089801591.1

7. NAD kinase  dTTP, EC 2.7.1.23
   DTTP + Nicotinamide adenine dinucleotide => DTDP + H+ + Nicotinamide adenine dinucleotide phosphate  (cytosol)
   Genes: WP_089801591.1

8. Phosphoribosylformylglycinamidine synthase, EC 6.3.5.3
   ATP + N2-Formyl-N1-(5-phospho-D-ribosyl)glycinamide + L-Glutamine + H2O => ADP + 2-(Formamido)-N1-(5-phospho-D-ribosyl)acetamidine + L-Glutamate + 2 H+ + Phosphate  (cytosol)
   Genes: WP_089802408.1 and WP_089802411.1 and WP_089802413.1

9. Phosphoribosylaminoimidazole synthetase, EC 6.3.3.1
   ATP + 2-(Formamido)-N1-(5-phospho-D-ribosyl)acetamidine => ADP + 5-amino-1-(5-phospho-D-ribosyl)imidazole + H+ + Phosphate  (cytosol)
   Genes: WP_089802417.1